# Biosynthesis of unsaturated fatty acids - Corynebacterium glyciniphilum
KEGG pathway cgy01040
Organism: Corynebacterium glyciniphilum (Prokaryotes > Bacteria > Actinomycetota > Corynebacterium)
Genes are placed on KEGG's reference pathway by orthology. The organism may not use every step.
Class: Metabolism > Lipid metabolism

Reactions
- (6Z,9Z,12Z,15Z,18Z,21Z)-Tetracosahexaenoyl-CoA => (2E,6Z,9Z,12Z,15Z,18Z,21Z)-Tetracosaheptaenoyl-CoA. (6Z,9Z,12Z,15Z,18Z,21Z)-Tetracosahexaenoyl-CoA + Oxygen <=> (2E,6Z,9Z,12Z,15Z,18Z,21Z)-Tetracosaheptaenoyl-CoA + Hydrogen peroxide (R07934, EC 1.3.3.6). Catalysed by acyl-CoA oxidase: CGLY_02965.
- (6Z,9Z,12Z,15Z,18Z)-Tetracosapentaenoyl-CoA => (2E,6Z,9Z,12Z,15Z,18Z)-Tetracosahexaenoyl-CoA. (6Z,9Z,12Z,15Z,18Z)-Tetracosapentaenoyl-CoA + Oxygen <=> (2E,6Z,9Z,12Z,15Z,18Z)-Tetracosahexaenoyl-CoA + Hydrogen peroxide (R07950, EC 1.3.3.6). Catalysed by acyl-CoA oxidase: CGLY_02965.
- Palmitoyl-CoA => Hexadecanoic acid. Palmitoyl-CoA + H2O <=> CoA + Hexadecanoic acid (R01274, EC 3.1.2.20). Catalysed by acyl-CoA thioesterase II: tesB (CGLY_08130).
- Links Stearoyl-CoA and Oleoyl-CoA. Stearoyl-CoA + NADPH + H+ + Oxygen <=> Oleoyl-CoA + NADP+ + 2 H2O (R12048, EC 1.14.19.-). Catalysed by NADPH-dependent stearoyl-CoA 9-desaturase: CGLY_03290; stearoyl-CoA 9-desaturase NADPH oxidoreductase: CGLY_03295.
